A KEGG organism pathway
Organism: Vulpes vulpes (red fox) (Eukaryotes > Animals > Mammals > Carnivora)
Derived from the reference map by orthology, which does not show that the pathway is active here.

[Interactions and regulation (reference wiring, genes placed by orthology)]
Acetylcholine activates CHRM1 group (CHRM1, CHRM2, CHRM3, CHRM4, CHRM5).
L-Adrenaline/L-Noradrenaline activates ADRA1A group (ADRA1A, ADRA1B, ADRA1D, ADRA2A, ADRA2B, ADRA2C, ADRB1, ADRB2, ADRB3).
Dopamine activates DRD1 group (DRD1, DRD2, DRD3, DRD4, DRD5).
GHRL activates GHSR.
KISS1 activates KISS1R.
POMC activates MC1R group (MC1R, MC2R, MC3R, MC4R, MC5R).
PRSS2 group (PRSS2, F2, PLG, CTSG, GZMA, 112907070 [PRSS1_2_3]) activates F2R group (F2R, F2RL1, F2RL2, F2RL3).
UTS2/UTS2B activates UTS2R.
AVP activates AVPR1A/AVPR1B/AVPR2.
Anandamide/2-Arachidonoylglycerol activates CNR1/CNR2.
2-Acetyl-1-alkyl-sn-glycero-3-phosphocholine activates PTAFR.
CALCB group (CALCB, ADM, ADM2, IAPP, 112927041 [CALC], 112927043 [CALC], 112926971 [CALC]) activates CALCR/CALCRL.
CRH group (CRH, UCN, UCN2, UCN3) activates CRHR1/CRHR2.
Calcitonin activates CALCR/CALCRL.
SLURP1 group (SLURP1, LYPD6, LYPD6B, LYNX1, PATE1, PATE3, PATE2) activates CHRNA1 group (CHRNA1, CHRNA2, CHRNA3, CHRNA4, CHRNA5, CHRNA6, CHRNA7, CHRNA9, CHRNA10, CHRNB1, CHRNB2, CHRNB3, CHRNB4, CHRND, CHRNE, CHRNG).
N-Acetylaspartylglutamate activates GRIN1 group (GRIN1, GRIN2A, GRIN2B, GRIN2C, GRIN2D, GRIN3A, GRIN3B).
4-Aminobutanoate activates GABRA1 group (GABRA1, GABRA5, GABRA3, GABRA6, GABRA4, GABRA2, GABRB1, GABRB2, GABRB3, GABRD, GABRE, GABRG2, GABRG3, GABRG1, GABRP, GABRR3, GABRR1, GABRR2, GABRQ).
Acetylcholine activates CHRNA1 group.
Serotonin activates HTR1F group (HTR1F, HTR1B, HTR1A, HTR1E, HTR1D, HTR2B, HTR2C, HTR2A, HTR4, HTR5A, HTR6, HTR7).
Histamine activates HRH1 group (HRH1, HRH2, HRH3, HRH4).
Tyramine/Tryptamine/Octopamine activates TAAR2/TAAR5/112919444 [TAAR].
MLN activates MLNR.
NMU/NMS activates NMUR1/NMUR2.
NPVF activates NPFFR1/NPFFR2.
PRLH activates PRLHR.
PMCH activates MCHR1/MCHR2.
GNRH1/GNRH2 activates GNRHR.
TRH activates TRHR/112931930 [TRHR].
GIP activates GIPR.
GCG activates GCGR.
GCG activates GLP1R/GLP2R.
ATP/UTP/ADP activates P2RX1 group (P2RX1, P2RX2, P2RX3, P2RX4, P2RX5, P2RX7, P2RX6).
L-Glutamate activates GRIA1 group (GRIA1, GRIA2, GRIA3, GRIA4, GRIK1, GRIK2, GRIK3, GRIK4, GRIK5, GRID1, GRID2, GRIN1, GRIN2A, GRIN2B, GRIN2C, GRIN2D, GRIN3A, GRIN3B).
L-Aspartate activates GRIA1 group.
L-Cysteate activates GRIA1 group.
L-Homocysteic acid activates GRIA1 group.
APELA activates APLNR.
AGT activates AGTR1/AGTR2.
APLN activates APLNR.
NPY/PYY/PPY activates NPY1R group (NPY1R, NPY2R, NPY5R, GPR83, 112928475 [NPY4R]).
NPS activates NPSR1.
FSHB/CGA activates FSHR.
LHB/CGA activates LHCGR.
TSHB/CGA activates TSHR.
GPHA2/GPHB5 activates TSHR.
Melatonin activates MTNR1A/MTNR1B/GPR50.
1-Acyl-sn-glycerol 3-phosphate activates LPAR4 group (LPAR4, LPAR1, LPAR2, LPAR3).
GHRH activates GHRHR.
PTH/PTH2 activates PTH1R/PTH2R.
ADCYAP1 activates ADCYAP1R1.
Glycine activates GLRA1 group (GLRA1, GLRA2, GLRA3, GLRB).
beta-Alanine activates GLRA1 group.
Taurine activates GLRA1 group.
N-Arachidonyldopamine activates TRPV1.
NMB/GRP activates NMBR/GRPR/BRS3.
KNG1 activates BDKRB1/BDKRB2.
C3 activates C3AR1.
Bombesin activates NMBR/GRPR/BRS3.
NTS activates NTSR1/NTSR2.
POMC group (POMC, PENK, PDYN, PNOC) activates OPRD1 group (OPRD1, OPRK1, OPRM1, OPRL1).
QRFP activates QRFPR.
Morphine activates OPRD1 group.
Endomorphin-1/Endomorphin-2 activates OPRD1 group.
Prostaglandin D2 activates PTGDR.
Prostaglandin E2 activates PTGER1 group (PTGER1, PTGER2, PTGER3, PTGER4).
Sphingosine 1-phosphate/Sphinganine 1-phosphate activates S1PR1 group (S1PR1, S1PR3, S1PR2, S1PR4, S1PR5).
Leukotriene B4 activates LTB4R/LTB4R2.
VIP activates VIPR1/VIPR2.
N-Oleoyldopamine activates TRPV1.
Anandamide activates TRPV1.
Porphyrin activates TSPO/TSPO2.
Palmitoylethanolamide activates TRPV1.
C5 activates C5AR1.
CCK activates CCKAR/CCKBR.
VGF activates C3AR1.
Lipoxin A4 activates FPR2.
SST activates SSTR1 group (SSTR1, SSTR2, SSTR3, SSTR5).
HCRT activates HCRTR1/HCRTR2.
Prostaglandin F2alpha activates PTGFR.
Prostaglandin I2 activates PTGIR.
Thromboxane A2 activates TBXA2R.
AGT activates MAS1.
RLN3 group (RLN3, INSL3, INSL5, 112922149 [RLN1_2]) activates RXFP1/RXFP2/RXFP3.
L-Glutamate/L-Aspartate/L-Cysteate activates GRM1 group (GRM1, GRM2, GRM3, GRM4, GRM5, GRM6, GRM7, GRM8).
112920600 [GH] activates GHR.
Cortisol activates NR3C1.
Triiodothyronine/Thyroxine activates THRA/THRB.
EDN1/EDN2/EDN3 activates EDNRA/EDNRB.
GAL activates GALR1/GALR2/GALR3.
SPX activates GALR1/GALR2/GALR3.
TAC1/TAC4 activates TACR1.
TAC1 activates TACR2.
TAC3 activates TACR3.
Adenosine activates ADORA1 group (ADORA1, ADORA2A, ADORA2B, ADORA3).
ATP/UTP/ADP activates P2RY2 group (P2RY2, P2RY1, P2RY4, P2RY6, LPAR6, P2RY10, LPAR4, GPR35, P2RY14, P2RY8, P2RY11, P2RY13).
Leukotriene C4/Leukotriene D4/Leukotriene E4 activates CYSLTR1/CYSLTR2.
4-Aminobutanoate activates GABBR2/GABBR1/GPR156.
LEP activates LEPR.
PRL activates PRLR.
Progesterone activates PGRMC1/PGRMC2.
Progesterone activates PAQR6/PAQR9.
Progesterone activates the complex of PGRMC1/PGRMC2 + TMEM97.

[Genes]
CHRM1 (112924347): muscarinic acetylcholine receptor M1 [K04129]
CHRM2 (112908890): muscarinic acetylcholine receptor M2 [K04130]
CHRM3 (112927380): muscarinic acetylcholine receptor M3 [K04131]
CHRM4 (112924093): muscarinic acetylcholine receptor M4 [K04132]
CHRM5 (112919913): muscarinic acetylcholine receptor M5 [K04133]
ADRA1A (112926793): alpha-1A adrenergic receptor isoform X1 [K04135]
ADRA1B (112928138): alpha-1B adrenergic receptor [K04136]
ADRA1D (112930031): LOW QUALITY PROTEIN: alpha-1D adrenergic receptor [K04137]
ADRA2A (112914346): alpha-2A adrenergic receptor [K04138]
ADRA2B (112916620): alpha-2B adrenergic receptor [K04139]
ADRA2C (112922690): alpha-2C adrenergic receptor [K04140]
ADRB1 (112914728): LOW QUALITY PROTEIN: beta-1 adrenergic receptor [K04141]
ADRB2 (112927528): beta-2 adrenergic receptor [K04142]
ADRB3 (112916126): LOW QUALITY PROTEIN: beta-3 adrenergic receptor [K04143]
DRD1 (112925992): D(1A) dopamine receptor [K04144]
DRD2 (112925994): D(2) dopamine receptor isoform X1 [K04145]
DRD3 (112913445): D(3) dopamine receptor [K04146]
DRD4 (112914608): D(4) dopamine receptor [K04147]
DRD5 (112922544): D(1B) dopamine receptor [K05840]
HRH1 (112933690): histamine H1 receptor [K04149]
HRH2 (112925979): histamine H2 receptor isoform X1 [K04150]
HRH3 (112932207): LOW QUALITY PROTEIN: histamine H3 receptor [K04151]
HRH4 (112925652): histamine H4 receptor isoform X1 [K04152]
HTR1F (112912167): LOW QUALITY PROTEIN: 5-hydroxytryptamine receptor 1F [K04153]
HTR1B (112926373): 5-hydroxytryptamine receptor 1B [K04153]
HTR1A (112907774): 5-hydroxytryptamine receptor 1A [K04153]
HTR1E (112908402): 5-hydroxytryptamine receptor 1E [K04153]
HTR1D (112930174): 5-hydroxytryptamine receptor 1D [K04153]
HTR2B (112925512): LOW QUALITY PROTEIN: 5-hydroxytryptamine receptor 2B [K04157]
HTR2C (112908428): 5-hydroxytryptamine receptor 2C [K04157]
HTR2A (112933902): 5-hydroxytryptamine receptor 2A [K04157]
HTR4 (112927535): 5-hydroxytryptamine receptor 4 isoform X1 [K04160]
HTR5A (112916189): 5-hydroxytryptamine receptor 5A [K04161]
HTR6 (112929709): 5-hydroxytryptamine receptor 6 [K04162]
HTR7 (112925599): 5-hydroxytryptamine receptor 7 [K04163]
TAAR2 (112919418): LOW QUALITY PROTEIN: trace amine-associated receptor 2 [K05051]
TAAR5 (112919442): trace amine-associated receptor 5 [K05051]
112919444: trace amine-associated receptor 4 [K05051]
AGT (112927331): angiotensinogen [K09821]
AGTR1 (112932806): type-1 angiotensin II receptor [K04166]
AGTR2 (112910724): type-2 angiotensin II receptor [K04167]
APLN (112934660): LOW QUALITY PROTEIN: apelin [K05225]
APELA (112926930): apelin receptor early endogenous ligand [K25355]
APLNR (112930576): apelin receptor [K04174]
NMB (112921380): neuromedin-B isoform X1 [K05223]
GRP (112919218): gastrin-releasing peptide isoform X1 [K05224]
NMBR (112919480): neuromedin-B receptor [K04168]
GRPR (112919147): gastrin-releasing peptide receptor [K04169]
BRS3 (112911360): bombesin receptor subtype-3 [K04170]
KNG1 (112926295): kininogen-1 [K03898]
BDKRB1 (112930330): B1 bradykinin receptor [K03915]
BDKRB2 (112930340): B2 bradykinin receptor isoform X1 [K03916]
C3 (112911820): complement C3 isoform X1 [K03990]
C3AR1 (112917307): C3a anaphylatoxin chemotactic receptor [K04009]
C5 (112923109): complement C5 isoform X1 [K03994]
C5AR1 (112931331): C5a anaphylatoxin chemotactic receptor 1 [K04010]
VGF (112935758): LOW QUALITY PROTEIN: neurosecretory protein VGF [K25695]
FPR2 (112931400): N-formyl peptide receptor 2 [K04173]
CCK (112921523): cholecystokinin [K05226]
CCKAR (112919087): cholecystokinin receptor type A isoform X1 [K04194]
CCKBR (112910871): gastrin/cholecystokinin type B receptor [K04195]
EDN1 (112920459): endothelin-1 [K16366]
EDN2 (112908267): LOW QUALITY PROTEIN: endothelin-2 [K16367]
EDN3 (112932237): endothelin-3 isoform X1 [K05227]
EDNRA (112934681): endothelin-1 receptor [K04197]
EDNRB (112907186): endothelin receptor type B [K04198]
GAL (112924018): galanin peptides [K05244]
SPX (112917465): spexin [K25694]
GALR1 (112919339): galanin receptor type 1 [K04230]
GALR2 (112920817): galanin receptor type 2 [K04231]
GALR3 (112929148): galanin receptor type 3 [K04232]
GHRL (112933719): appetite-regulating hormone isoform X1 [K05254]
GHSR (112926676): growth hormone secretagogue receptor type 1 [K04284]
KISS1 (112914598): metastasis-suppressor KiSS-1 [K23140]
KISS1R (112935476): LOW QUALITY PROTEIN: kiSS-1 receptor [K08374]
POMC (112908494): LOW QUALITY PROTEIN: pro-opiomelanocortin [K05228]
MC1R (112924651): melanocyte-stimulating hormone receptor [K04199]
MC2R (112919184): adrenocorticotropic hormone receptor [K04200]
MC3R (112932208): melanocortin receptor 3 [K04201]
MC4R (112919220): melanocortin receptor 4 [K04202]
MC5R (112919267): melanocortin receptor 5 [K04203]
MLN (112914138): promotilin [K05265]
MLNR (112933931): motilin receptor [K05266]
NMU (112923718): neuromedin-U [K05249]
NMS (112915156): neuromedin-S isoform X1 [K25690]
NMUR1 (112925460): neuromedin-U receptor 1 [K05052]
NMUR2 (112928689): neuromedin-U receptor 2 [K05053]
NPVF (112915708): pro-FMRFamide-related neuropeptide VF [K25692]
NPFFR1 (112924000): LOW QUALITY PROTEIN: neuropeptide FF receptor 1 [K04240]
NPFFR2 (112909250): LOW QUALITY PROTEIN: neuropeptide FF receptor 2 [K08375]
NPS (112928862): neuropeptide S [K25691]
NPSR1 (112935424): neuropeptide S receptor [K08376]
NPY (112915714): pro-neuropeptide Y [K05232]
PYY (112910687): peptide YY [K05233]
PPY (112910665): pancreatic prohormone [K05234]
NPY1R (112926927): neuropeptide Y receptor type 1 [K04204]
NPY2R (112933435): neuropeptide Y receptor type 2 [K04205]
112928475: neuropeptide Y receptor type 4 [K04206]
NPY5R (112926928): neuropeptide Y receptor type 5 [K04207]
GPR83 (112915764): probable G-protein coupled receptor 83 isoform X1 [K04210]
NPBWR1 (112932220): neuropeptides B/W receptor type 1 [K05268]
NTS (112915039): neurotensin/neuromedin N [K05235]
NTSR1 (112932254): neurotensin receptor type 1 [K04211]
NTSR2 (112927706): neurotensin receptor type 2 isoform X1 [K04212]
PENK (112929568): proenkephalin-A isoform X1 [K18832]
PDYN (112930114): proenkephalin-B [K15840]
PNOC (112926776): prepronociceptin isoform X1 [K25696]
OPRD1 (112931697): delta-type opioid receptor [K04213]
OPRK1 (112929341): kappa-type opioid receptor [K04214]
OPRM1 (112919536): mu-type opioid receptor [K04215]
OPRL1 (112932266): nociceptin receptor [K04216]
QRFP (112928023): orexigenic neuropeptide QRFP [K25693]
QRFPR (112933637): LOW QUALITY PROTEIN: pyroglutamylated RFamide peptide receptor [K08378]
HCRT (112910781): orexin [K05246]
HCRTR1 (112931649): orexin receptor type 1 [K04238]
HCRTR2 (112914247): orexin receptor type 2 [K04239]
OXTR (112933724): oxytocin receptor [K04229]
SST (112926191): somatostatin [K05237]
SSTR1 (112935340): somatostatin receptor type 1 isoform X1 [K04217]
SSTR2 (112920756): somatostatin receptor type 2 isoform X1 [K04218]
SSTR3 (112929104): somatostatin receptor type 3 [K04219]
SSTR5 (112909122): somatostatin receptor type 5 [K04221]
TAC1 (112923916): protachykinin-1 isoform X1 [K05239]
TAC4 (112917848): tachykinin-4 isoform X1 [K05241]
TACR1 (112916698): substance-P receptor [K04222]
TACR2 (112923924): substance-K receptor [K04223]
TAC3 (112922244): tachykinin-3 [K05240]
TACR3 (112908380): neuromedin-K receptor [K04224]
UTS2 (112924555): urotensin-2 [K05248]
UTS2B (112926200): urotensin-2B [K24267]
UTS2R (112920584): urotensin-2 receptor [K04241]
AVP (112930034): vasopressin-neurophysin 2-copeptin [K05242]
AVPR1A (112922203): LOW QUALITY PROTEIN: vasopressin V1a receptor [K04226]
AVPR1B (112914367): vasopressin V1b receptor [K04227]
AVPR2 (112911486): vasopressin V2 receptor isoform X1 [K04228]
F2 (112924085): prothrombin [K01313; EC 3.4.21.5]
CTSG (112926475): cathepsin G-like [K01319; EC 3.4.21.20]
GZMA (112907700): granzyme A [K01352; EC 3.4.21.78]
PLG (112932977): plasminogen [K01315; EC 3.4.21.7]
112907070: cationic trypsin [K01312; EC 3.4.21.4]
PRSS2 (112907029): anionic trypsin [K01312; EC 3.4.21.4]
F2R (112919743): proteinase-activated receptor 1 [K03914]
F2RL1 (112919595): proteinase-activated receptor 2 [K04234]
F2RL2 (112919745): proteinase-activated receptor 3 [K04235]
F2RL3 (112913182): proteinase-activated receptor 4 [K04236]
PRLH (112908766): prolactin-releasing peptide [K05269]
PRLHR (112916507): prolactin-releasing peptide receptor [K04314]
PMCH (112930722): pro-MCH [K05229]
MCHR1 (112934040): melanin-concentrating hormone receptor 1 isoform X1 [K04320]
MCHR2 (112923131): melanin-concentrating hormone receptor 2 [K05054]
FSHB (112935018): follitropin subunit beta [K05250]
CGA (112908403): glycoprotein hormones alpha chain [K08522]
FSHR (112915340): follicle-stimulating hormone receptor isoform X1 [K04247]
LHB (112931378): lutropin subunit beta [K08521]
LHCGR (112915393): lutropin-choriogonadotropic hormone receptor [K04248]
TSHB (112916831): thyrotropin subunit beta [K05251]
GPHA2 (112924035): glycoprotein hormone alpha-2 [K25483]
GPHB5 (112921343): glycoprotein hormone beta-5 [K25484]
TSHR (112934899): thyrotropin receptor isoform X1 [K04249]
PTGDR (112921432): prostaglandin D2 receptor [K04332]
PTGER1 (112908121): prostaglandin E2 receptor EP1 subtype [K04258]
PTGER2 (112921431): prostaglandin E2 receptor EP2 subtype [K04259]
PTGER3 (112934614): prostaglandin E2 receptor EP3 subtype [K04260]
PTGER4 (112933537): prostaglandin E2 receptor EP4 subtype [K04261]
PTGFR (112924471): prostaglandin F2-alpha receptor [K04262]
PTGIR (112931448): prostacyclin receptor [K04263]
TBXA2R (112935616): thromboxane A2 receptor [K04264]
ADORA1 (112934507): adenosine receptor A1 [K04265]
ADORA2A (112907458): adenosine receptor A2a [K04266]
ADORA2B (112924933): adenosine receptor A2b [K04267]
ADORA3 (112907957): adenosine receptor A3 [K04268]
P2RY2 (112928675): P2Y purinoceptor 2 [K04269]
P2RY1 (112932768): P2Y purinoceptor 1 [K04270]
P2RY4 (112907631): LOW QUALITY PROTEIN: P2Y purinoceptor 4 [K04271]
P2RY6 (112928674): P2Y purinoceptor 6 [K04272]
LPAR6 (112933949): lysophosphatidic acid receptor 6 [K04273]
P2RY10 (112909190): putative P2Y purinoceptor 10 [K04274]
P2RY14 (112932778): P2Y purinoceptor 14 [K04299]
P2RY8 (112908964): P2Y purinoceptor 8 [K08386]
P2RY11 (112909664): P2Y purinoceptor 11-like isoform X1 [K08387]
P2RY13 (112932781): P2Y purinoceptor 13 [K08388]
GPR35 (112911233): G-protein coupled receptor 35 [K04276]
CNR1 (112908382): cannabinoid receptor 1 [K04277]
CNR2 (112930200): cannabinoid receptor 2 [K04278]
PTAFR (112931785): platelet-activating factor receptor [K04279]
GNRH1 (112926720): progonadoliberin-1 [K05252]
GNRH2 (112930103): progonadoliberin-2 [K05252]
GNRHR (112923608): gonadotropin-releasing hormone receptor [K04280]
TRH (112933696): thyrotropin releasing hormone [K05253]
TRHR (112915925): thyrotropin-releasing hormone receptor [K04282]
112931930: thyrotropin-releasing hormone receptor-like [K04282]
MTNR1A (112934781): melatonin receptor type 1A [K04285]
MTNR1B (112915829): LOW QUALITY PROTEIN: melatonin receptor type 1B [K04286]
GPR50 (112909796): melatonin-related receptor [K04287]
LPAR1 (112923052): lysophosphatidic acid receptor 1 [K04289]
LPAR2 (112912747): lysophosphatidic acid receptor 2 isoform X1 [K04291]
LPAR3 (112924485): lysophosphatidic acid receptor 3 [K04294]
LPAR4 (112909196): lysophosphatidic acid receptor 4 [K04275]
S1PR1 (112918220): sphingosine 1-phosphate receptor 1 [K04288]
S1PR2 (112909679): sphingosine 1-phosphate receptor 2 [K04292]
S1PR3 (112908626): sphingosine 1-phosphate receptor 3 [K04290]
S1PR4 (112935649): sphingosine 1-phosphate receptor 4 [K04293]
S1PR5 (112908156): sphingosine 1-phosphate receptor 5 [K04295]
LTB4R (112926557): leukotriene B4 receptor 1 [K04296]
LTB4R2 (112926555): leukotriene B4 receptor 2 [K04297]
MAS1 (112935124): proto-oncogene Mas [K04303]
112922149: prorelaxin isoform X1 [K21998]
RLN3 (112908083): relaxin-3 [K22000]
INSL3 (112913269): insulin-like 3 [K21999]
INSL5 (112907915): LOW QUALITY PROTEIN: insulin-like peptide INSL5 [K22001]
RXFP1 (112926919): relaxin receptor 1 [K04306]
RXFP2 (112918534): relaxin receptor 2 [K04307]
RXFP3 (112908613): relaxin-3 receptor 1 [K08397]
CYSLTR1 (112909187): cysteinyl leukotriene receptor 1 [K04322]
CYSLTR2 (112933924): cysteinyl leukotriene receptor 2 [K04323]
112927041: calcitonin receptor-stimulating peptide 2 [K12332]
112927043: calcitonin receptor-stimulating peptide 2-like [K12332]
CALCB (112926969): calcitonin gene-related peptide 2 [K12332]
112926971: calcitonin receptor-stimulating peptide 1 [K12332]
ADM (112927075): ADM [K12333]
ADM2 (112935865): ADM2 [K25343]
IAPP (112917230): islet amyloid polypeptide [K08039]
CALCR (112923894): calcitonin receptor [K04576]
CALCRL (112931050): calcitonin gene-related peptide type 1 receptor [K04577]
CRH (112929833): corticoliberin [K05256]
UCN (112908543): urocortin [K23142]
UCN2 (112913250): urocortin-2 [K05257]
UCN3 (112907561): urocortin-3 [K05257]
CRHR1 (112920686): corticotropin-releasing factor receptor 1 isoform X1 [K04578]
CRHR2 (112935401): corticotropin-releasing factor receptor 2 isoform X1 [K04579]
GIP (112918128): gastric inhibitory polypeptide [K05258]
GIPR (112931183): gastric inhibitory polypeptide receptor [K04580]
GCG (112916532): glucagon [K05259]
GCGR (112920897): LOW QUALITY PROTEIN: glucagon receptor [K04583]
GLP1R (112914154): glucagon-like peptide 1 receptor [K04581]
GLP2R (112925000): glucagon-like peptide 2 receptor [K04582]
GHRH (112928173): somatoliberin [K05260]
GHRHR (112935406): growth hormone-releasing hormone receptor [K04584]
PTH (112927051): parathyroid hormone [K05261]
PTH2 (112931176): tuberoinfundibular peptide of 39 residues [K23143]
PTH1R (112912467): parathyroid hormone/parathyroid hormone-related peptide receptor [K04585]
PTH2R (112922602): parathyroid hormone 2 receptor [K04586]
ADCYAP1 (112925746): pituitary adenylate cyclase-activating polypeptide [K05262]
ADCYAP1R1 (112935402): pituitary adenylate cyclase-activating polypeptide type I receptor isoform X1 [K04587]
SCTR (112934322): secretin receptor isoform X1 [K04588]
VIP (112919532): VIP peptides isoform X1 [K05264]
VIPR1 (112921617): vasoactive intestinal polypeptide receptor 1 isoform X1 [K04589]
VIPR2 (112916177): vasoactive intestinal polypeptide receptor 2 [K04590]
GRM1 (112919501): metabotropic glutamate receptor 1 isoform X1 [K04603]
GRM2 (112910760): metabotropic glutamate receptor 2 isoform X1 [K04605]
GRM3 (112935086): metabotropic glutamate receptor 3 [K04606]
GRM4 (112913904): metabotropic glutamate receptor 4 isoform X1 [K04607]
GRM5 (112932312): LOW QUALITY PROTEIN: metabotropic glutamate receptor 5 [K04604]
GRM6 (112932477): metabotropic glutamate receptor 6 [K04608]
GRM7 (112913297): metabotropic glutamate receptor 7-like [K04609]
GRM7 (112933712): metabotropic glutamate receptor 7 [K04609]
GRM8 (112928891): metabotropic glutamate receptor 8 [K04610]
GABBR2 (112930871): gamma-aminobutyric acid type B receptor subunit 2 [K04615]
GABBR1 (112912141): gamma-aminobutyric acid type B receptor subunit 1 isoform X1 [K04615]
GPR156 (112913472): probable G-protein coupled receptor 156 [K04617]
PAQR6 (112918945): membrane progestin receptor delta [K26169]
PAQR9 (112934996): membrane progestin receptor epsilon [K26170]
GRIN1 (112911422): glutamate receptor ionotropic, NMDA 1 isoform X1 [K05208]
GRIN2A (112923309): glutamate receptor ionotropic, NMDA 2A [K05209]
GRIN2B (112917264): glutamate receptor ionotropic, NMDA 2B [K05210]
GRIN2C (112920657): glutamate receptor ionotropic, NMDA 2C [K05211]
GRIN2D (112931519): glutamate receptor ionotropic, NMDA 2D [K05212]
GRIN3A (112930769): glutamate receptor ionotropic, NMDA 3A isoform X1 [K05213]
GRIN3B (112935511): glutamate receptor ionotropic, NMDA 3B [K05214]
GABRA1 (112926565): gamma-aminobutyric acid receptor subunit alpha-1 [K05175]
GABRA5 (112907087): gamma-aminobutyric acid receptor subunit alpha-5 isoform X1 [K05175]
GABRA3 (112909782): gamma-aminobutyric acid receptor subunit alpha-3 [K05175]
GABRA6 (112928630): gamma-aminobutyric acid receptor subunit alpha-6 [K05175]
GABRA4 (112933395): gamma-aminobutyric acid receptor subunit alpha-4 [K05175]
GABRA2 (112933396): gamma-aminobutyric acid receptor subunit alpha-2 isoform X1 [K05175]
GABRB1 (112933346): gamma-aminobutyric acid receptor subunit beta-1 [K05181]
GABRB2 (112926572): gamma-aminobutyric acid receptor subunit beta-2 isoform X1 [K05181]
GABRB3 (112907091): gamma-aminobutyric acid receptor subunit beta-3 [K05181]
GABRD (112926171): gamma-aminobutyric acid receptor subunit delta isoform X1 [K05184]
GABRE (112909798): gamma-aminobutyric acid receptor subunit epsilon [K05185]
GABRG2 (112926546): gamma-aminobutyric acid receptor subunit gamma-2 isoform X1 [K05186]
GABRG3 (112907104): gamma-aminobutyric acid receptor subunit gamma-3 [K05186]
GABRG1 (112933340): gamma-aminobutyric acid receptor subunit gamma-1 [K05186]
GABRP (112926250): gamma-aminobutyric acid receptor subunit pi isoform X1 [K05189]
GABRR3 (112913665): LOW QUALITY PROTEIN: gamma-aminobutyric acid receptor subunit rho-3 [K05190]
GABRR1 (112908394): gamma-aminobutyric acid receptor subunit rho-1 [K05190]
GABRR2 (112908407): gamma-aminobutyric acid receptor subunit rho-2 [K05190]
GABRQ (112909794): gamma-aminobutyric acid receptor subunit theta [K05192]
SLURP1 (112909224): secreted Ly-6/uPAR-related protein 1 [K23681]
LYPD6 (112926868): ly6/PLAUR domain-containing protein 6 [K25367]
LYPD6B (112926867): ly6/PLAUR domain-containing protein 6B isoform X1 [K25368]
LYNX1 (112909206): ly-6/neurotoxin-like protein 1 [K25369]
PATE1 (112920128): prostate and testis expressed protein 1-like [K25370]
PATE3 (112920126): prostate and testis expressed protein 3 [K25370]
PATE2 (112920127): prostate and testis expressed protein 2 [K25370]
CHRNA1 (112916389): acetylcholine receptor subunit alpha [K04803]
CHRNA2 (112926787): neuronal acetylcholine receptor subunit alpha-2 isoform X1 [K04804]
CHRNA3 (112909877): neuronal acetylcholine receptor subunit alpha-3 [K04805]
CHRNA4 (112932275): neuronal acetylcholine receptor subunit alpha-4 isoform X1 [K04806]
CHRNA5 (112909878): neuronal acetylcholine receptor subunit alpha-5 isoform X1 [K04807]
CHRNA6 (112916163): neuronal acetylcholine receptor subunit alpha-6 isoform X1 [K04808]
CHRNA7 (112910145): neuronal acetylcholine receptor subunit alpha-7 isoform X1 [K04809]
CHRNA9 (112919518): neuronal acetylcholine receptor subunit alpha-9 [K04810]
CHRNA10 (112928701): neuronal acetylcholine receptor subunit alpha-10 [K04811]
CHRNB1 (112924840): acetylcholine receptor subunit beta isoform X1 [K04812]
CHRNB2 (112918891): neuronal acetylcholine receptor subunit beta-2 isoform X1 [K04813]
CHRNB3 (112916278): neuronal acetylcholine receptor subunit beta-3 [K04814]
CHRNB4 (112909884): neuronal acetylcholine receptor subunit beta-4 isoform X1 [K04815]
CHRND (112925500): acetylcholine receptor subunit delta [K04816]
CHRNE (112924794): acetylcholine receptor subunit epsilon isoform X1 [K04817]
CHRNG (112925498): acetylcholine receptor subunit gamma [K04818]
P2RX1 (112911399): P2X purinoceptor 1 [K05215]
P2RX2 (112911612): P2X purinoceptor 2 [K05216]
P2RX3 (112930590): P2X purinoceptor 3 [K05217]
P2RX4 (112935217): P2X purinoceptor 4 [K05218]
P2RX5 (112911389): P2X purinoceptor 5 isoform X1 [K05219]
P2RX7 (112935204): P2X purinoceptor 7 [K05220]
P2RX6 (112907435): P2X purinoceptor 6 [K05221]
GRIA1 (112927052): glutamate receptor 1 [K05197]
GRIA2 (112926917): glutamate receptor 2 isoform X1 [K05198]
GRIA3 (112934436): glutamate receptor 3 isoform X1 [K05199]
GRIA4 (112925947): glutamate receptor 4 isoform X1 [K05200]
GRIK1 (112909467): glutamate receptor ionotropic, kainate 1 isoform X1 [K05201]
GRIK2 (112923186): glutamate receptor ionotropic, kainate 2 isoform X1 [K05202]
GRIK3 (112914669): glutamate receptor ionotropic, kainate 3 [K05203]
GRIK4 (112920312): glutamate receptor ionotropic, kainate 4 isoform X1 [K05204]
GRIK5 (112931186): glutamate receptor ionotropic, kainate 5 isoform X1 [K05205]
GRID1 (112927878): glutamate receptor ionotropic, delta-1 [K05206]
GRID2 (112932642): glutamate receptor ionotropic, delta-2 isoform X1 [K05207]
GLRA1 (112928704): glycine receptor subunit alpha-1 [K05193]
GLRA2 (112910535): glycine receptor subunit alpha-2 isoform X1 [K05194]
GLRA3 (112934164): glycine receptor subunit alpha-3 [K05195]
GLRB (112926916): glycine receptor subunit beta [K05196]
TRPV1 (112911413): transient receptor potential cation channel subfamily V member 1 [K05222]
TSPO (112934052): translocator protein [K05770]
TSPO2 (112914156): translocator protein 2 [K05770]
NR3C1 (112934826): glucocorticoid receptor isoform X1 [K05771]
112920600: somatotropin [K05438]
GHR (112933508): growth hormone receptor [K05080]
THRA (112917772): thyroid hormone receptor alpha [K05547]
THRB (112925586): thyroid hormone receptor beta isoform X1 [K08362]
LEP (112929007): leptin [K05424]
LEPR (112907903): leptin receptor isoform X1 [K05062]
PRL (112920503): prolactin [K05439]
PRLR (112908600): prolactin receptor [K05081]
PGRMC1 (112921238): LOW QUALITY PROTEIN: membrane-associated progesterone receptor component 1 [K17278]
PGRMC2 (112931625): membrane-associated progesterone receptor component 2 [K17278]
TMEM97 (112933043): sigma intracellular receptor 2 [K26171]

[Compounds on the reference map, across all species]
ATP; ADP; UDP; L-Glutamate; Glycine; L-Aspartate; UTP; beta-Alanine; Adenosine; Taurine; 4-Aminobutanoate; Histamine; Tryptamine; Progesterone; Tyramine; L-Cysteate; L-Noradrenaline; Prostaglandin E2; Prostaglandin F2alpha; 1-Acyl-sn-glycerol 3-phosphate; Prostaglandin D2; Cortisol; Serotonin; L-Adrenaline; Sphinganine 1-phosphate; Prostaglandin I2; Morphine; Melatonin; Thyroxine; Acetylcholine; Leukotriene B4; Leukotriene C4; Thromboxane A2; Triiodothyronine; Dopamine; Octopamine; 2-Acetyl-1-alkyl-sn-glycero-3-phosphocholine; Porphyrin; Leukotriene D4; Leukotriene E4; Sphingosine 1-phosphate; Lipoxin A4; Calcitonin; Anandamide; N-Acetylaspartylglutamate; N-Arachidonyldopamine; N-Oleoyldopamine; 2-Arachidonoylglycerol; Endomorphin-1; Endomorphin-2; Bombesin; L-Homocysteic acid; Palmitoylethanolamide

This pathway is Neuroactive ligand-receptor interaction - Vulpes vulpes (red fox).
KEGG pathway vvp04080
Class: Environmental Information Processing > Signaling molecules and interaction
